AMP biosynthesis via de novo pathway in Thalassospira mesophila

Class: Purine metabolism. Proteins placed by automatic annotation (unreviewed entries).

Sub-pathway: AMP from IMP
Step 1 of 2: adenylosuccinate synthase (EC 6.3.4.4). Genes: purA (TMES_09350, A0A1Y2L2X2)
  IMP + L-aspartate + GTP = N(6)-(1,2-dicarboxyethyl)-AMP + GDP + phosphate + 2 H(+) [RHEA:15753]
Step 2 of 2: adenylosuccinate lyase (EC 4.3.2.2). Genes: TMES_10670 (A0A1Y2L1J7)
  (2S)-2-[5-amino-1-(5-phospho-beta-D-ribosyl)imidazole-4-carboxamido]succinate = 5-amino-1-(5-phospho-beta-D-ribosyl)imidazole-4-carboxamide + fumarate [RHEA:23920]
  N(6)-(1,2-dicarboxyethyl)-AMP = fumarate + AMP [RHEA:16853]
